Organism: Oryza sativa ssp. indica
Source: MapMan bin assignment (PLAZA 5.0)

NatA N-terminal acetylase complex (2):
OsR498G0101549200.01, OsR498G0409343400.01

NatB N-terminal acetylase complex (2):
OsR498G0306870800.01, OsR498G0510584800.01

NatC N-terminal acetylase complex (2):
OsR498G0204961700.01, OsR498G1120253400.01

N-terminal acetylase (1):
OsR498G0204850500.01

N-terminal acetylase (1):
OsR498G0101520100.01

N-terminal acetylase (1):
OsR498G0204969700.01

MapMan bin: Protein modification > acetylation
Identifier: 18.2
Parent bin: Protein modification
Child terms with annotated genes: Protein modification > acetylation > NatA N-terminal acetylase complex (2); Protein modification > acetylation > NatB N-terminal acetylase complex (2); Protein modification > acetylation > NatC N-terminal acetylase complex (2); Protein modification > acetylation > N-terminal acetylase (NatD) (1); Protein modification > acetylation > N-terminal acetylase (NatE) (1); Protein modification > acetylation > N-terminal acetylase (NAA70) (1)
